Pathway: Bacterial chemotaxis - Aurantimonas sp. HBX-1
KEGG pathway aub02030
Organism: Aurantimonas sp. HBX-1 (Prokaryotes > Bacteria > Alphaproteobacteria > Aurantimonas)
Derived from the reference map by orthology, which does not show that the pathway is active here.
Only part of this genome's gene assignments is listed here.
Class: Cellular Processes > Cell motility

Chemotaxis is the process by which cells sense chemical gradients in their environment and then move towards more favorable conditions. In chemotaxis, events at the receptors control autophosphorylation of the CheA histidine kinase, and the phosphohistidine is the substrate for the response regulator CheY, which catalyzes the transfer of the phosphoryl group to a conserved aspartate. The resulting CheY-P can interact with the switch mechanism in the motor. This interaction causes a change in behavior, such as in direction or speed of rotation of flagella.

Interactions and regulation (reference wiring, genes placed by orthology)
- LXB15_04285 [cheB] activates and inhibits LXB15_04255 [mcp]/LXB15_05600 [mcp]/LXB15_17665 [mcp] by demethylation.
- The complex of fliN + fliG acts indirectly on the complex of motA + LXB15_04315 [motB]/LXB15_14155 [motB].
- D-Ribose activates LXB15_02930 [rbsB]/LXB15_16930 [rbsB].
- Dipeptide activates LXB15_04520 [dppA].

Genes
- fliG (LXB15_04175): flagellar motor switch protein FliG [K02410]
- fliN (LXB15_04170): flagellar motor switch protein FliN [K02417]
- motA (LXB15_04155): flagellar motor stator protein MotA [K02556]
- LXB15_04315: MotB family protein [K02557]
- LXB15_14155: peptidoglycan -binding protein [K02557]
- LXB15_04255: methyl-accepting chemotaxis protein [K03406]
- LXB15_05600: methyl-accepting chemotaxis protein [K03406]
- LXB15_17665: methyl-accepting chemotaxis protein [K03406]
- LXB15_04285: chemotaxis response regulator protein-glutamate methylesterase [K03412; EC 3.1.1.61, 3.5.1.44]
- LXB15_02930: substrate-binding domain-containing protein [K10439]
- LXB15_16930: ABC transporter substrate-binding protein [K10439]
- LXB15_04520: ABC transporter substrate-binding protein [K12368]
